Butanoate metabolism in unclassified Clostridiales 4 (metagenomic species pangenome msp_0807)
Subsystem of Gut microbiome atlas model msp_0807, a genome-scale metabolic model of unclassified Clostridiales 4 (metagenomic species pangenome msp_0807). It holds 6 reactions.
The model file names no subsystems; reactions are grouped by the subsystem or pathway that their identifiers have in BiGG, VMH, KEGG or MetaCyc, so a group may be only a fragment of its pathway.

- NAD + CoA + Butanal => NADH + H+ + Butyryl-CoA in the cytosol. butyraldehyde:NAD+ oxidoreductase (CoA-acetylating) (EC 1.2.1.10, 1.2.1.57), no gene assigned.
- NADH + H+ + 4-Oxobutanoate => NAD + 4-Hydroxybutanoate in the cytosol. 4-Hydroxybutanoate:NAD+ oxidoreductase (EC 1.1.1.61), no gene assigned.
- Acetyl-CoA + 4-Hydroxybutanoate <=> Acetate + 4-Hydroxybutyryl-CoA in the cytosol. acetyl-CoA: 4-hydroxybutanoate CoA transferase (EC 2.8.3.-), no gene assigned.
- 4-Hydroxybutyryl-CoA <=> H2O + 3-Butenoyl-CoA in the cytosol. 4-hydroxybutyryl-CoA dehydratase (EC 4.2.1.120), no gene assigned.
- 3-Butenoyl-CoA <=> Crotonyl-CoA in the cytosol. Vinylacetyl-CoA delta3-delta2-isomerase (EC 5.3.3.3), no gene assigned.
- NADH + H+ + ACTN => NAD + (S,S)-2,3-Butanediol in the cytosol. (S,S)-Butane-2,3-diol:NAD+ oxidoreductase (EC 1.1.1.76), no gene assigned.